# Redox homeostasis > tocopherol biosynthesis

Organism: Zostera marina
Source: MapMan bin assignment (PLAZA 5.0)

Redox homeostasis > tocopherol biosynthesis > 4-hydroxyphenylpyruvate dioxygenase (HPPD) (1):
- Zosma06g18900

Redox homeostasis > tocopherol biosynthesis > homogentisate phytyltransferase (VTE2/HPT) (1):
Zosma05g26770

Redox homeostasis > tocopherol biosynthesis > MPBQ-methyltransferase (VTE3) (1):
- Zosma06g25920

Redox homeostasis > tocopherol biosynthesis > tocopherol cyclase (VTE1/TC) (1):
Zosma06g12290

Redox homeostasis > tocopherol biosynthesis > gamma-tocopherol methyltransferase (VTE4/TMT) (1):
- Zosma02g02300

Redox homeostasis > tocopherol biosynthesis > phytol kinase (VTE5) (2):
Zosma04g25580, Zosma06g25870

Redox homeostasis > tocopherol biosynthesis > phytyl-phosphate kinase (VTE6) (1):
- Zosma05g00190

Identifier: 10.6
Parent bin: Redox homeostasis
Child terms with annotated genes: Redox homeostasis > tocopherol biosynthesis > 4-hydroxyphenylpyruvate dioxygenase (HPPD) (1); Redox homeostasis > tocopherol biosynthesis > homogentisate phytyltransferase (VTE2/HPT) (1); Redox homeostasis > tocopherol biosynthesis > MPBQ-methyltransferase (VTE3) (1); Redox homeostasis > tocopherol biosynthesis > tocopherol cyclase (VTE1/TC) (1); Redox homeostasis > tocopherol biosynthesis > gamma-tocopherol methyltransferase (VTE4/TMT) (1); Redox homeostasis > tocopherol biosynthesis > phytol kinase (VTE5) (2); Redox homeostasis > tocopherol biosynthesis > phytyl-phosphate kinase (VTE6) (1)
